# transport > sulphate

Organism: Eucalyptus grandis
Source: MapMan bin assignment (MapMan 3, Phytozome 201)

Genes assigned to this bin (10):
LOC104448069 EUGRSUZ_C03866 EUGRSUZ_C03865 LOC104419923 LOC104455855 LOC104419925 LOC104419924 XM_030640525.1 LOC104440352 LOC104449388

Identifier: 34.6
Parent bin: transport
